Membrane Lipid Metabolism in Acidiphilium angustum ATCC 35903
Subsystem of EMBL GEMs Acidiphilium angustum ATCC 35903, a genome-scale metabolic model of Acidiphilium angustum ATCC 35903. It holds 53 reactions and 27 genes.
The model file names no subsystems; reactions are grouped by the subsystem or pathway that their identifiers have in BiGG, VMH, KEGG or MetaCyc, so a group may be only a fragment of its pathway.

1. Acyl-CoA dehydrogenase (butanoyl-CoA), EC 1.3.99.3
   Butanoyl-CoA + Flavin adenine dinucleotide oxidized <=> Crotonoyl-CoA + Flavin adenine dinucleotide reduced  (cytosol)
   Genes: WP_029310805.1 or WP_029312636.1 or WP_029312903.1 or WP_029314221.1 or WP_029314222.1

2. 3-hydroxyacyl-CoA dehydratase (3-hydroxybutanoyl-CoA), EC 4.2.1.55
   (S)-3-Hydroxybutanoyl-CoA <=> Crotonoyl-CoA + H2O  (cytosol)
   Genes: WP_029310899.1 or WP_029311128.1 or WP_029311469.1

3. Acyl-CoA dehydrogenase (hexanoyl-CoA), EC 1.3.99.3
   Flavin adenine dinucleotide oxidized + Hexanoyl-CoA (n-C6:0CoA) <=> Flavin adenine dinucleotide reduced + Trans-Hex-2-enoyl-CoA  (cytosol)
   Genes: WP_029310805.1 or WP_029312636.1 or WP_029312903.1 or WP_029314221.1 or WP_029314222.1

4. 3-hydroxyacyl-CoA dehydratase (3-hydroxyhexanoyl-CoA), EC 4.2.1.74
   (S)-3-Hydroxyhexanoyl-CoA <=> H2O + Trans-Hex-2-enoyl-CoA  (cytosol)
   Genes: WP_029310899.1 or WP_029311469.1

5. Acyl-CoA dehydrogenase (octanoyl-CoA), EC 1.3.99.3
   Flavin adenine dinucleotide oxidized + Octanoyl-CoA (n-C8:0CoA) <=> Flavin adenine dinucleotide reduced + Trans-Oct-2-enoyl-CoA  (cytosol)
   Genes: WP_029310805.1 or WP_029312636.1 or WP_029314221.1 or WP_029314222.1

6. 3-hydroxyacyl-CoA dehydratase (3-hydroxyoctanoyl-CoA), EC 4.2.1.74
   (S)-3-Hydroxyoctanoyl-CoA <=> H2O + Trans-Oct-2-enoyl-CoA  (cytosol)
   Genes: WP_029310899.1 or WP_029311469.1

7. Acyl-CoA dehydrogenase (dodecanoyl-CoA), EC 1.3.99.3
   Dodecanoyl-CoA (n-C12:0CoA) + Flavin adenine dinucleotide oxidized => Trans-Dodec-2-enoyl-CoA + Flavin adenine dinucleotide reduced  (cytosol)
   Genes: WP_029310805.1 or WP_029312636.1 or WP_029314221.1 or WP_029314222.1

8. 3-hydroxyacyl-CoA dehydratase (3-hydroxydodecanoyl-CoA), EC 4.2.1.74
   (S)-3-Hydroxydodecanoyl-CoA <=> Trans-Dodec-2-enoyl-CoA + H2O  (cytosol)
   Genes: WP_029310899.1 or WP_029311469.1

9. Acyl-CoA dehydrogenase (tetradecanoyl-CoA), EC 1.3.99.3
   Flavin adenine dinucleotide oxidized + Tetradecanoyl-CoA (n-C14:0CoA) <=> Flavin adenine dinucleotide reduced + Trans-Tetradec-2-enoyl-CoA  (cytosol)
   Genes: WP_029310805.1 or WP_029312636.1 or WP_029314221.1 or WP_029314222.1

10. 3-cis-2-trans-enoyl-CoA isomerase, EC 5.3.3.8
   Tetradecenoyl-CoA (n-C14:1CoA) <=> Trans-Tetradec-2-enoyl-CoA  (cytosol)
   Genes: WP_029311469.1 or WP_081849250.1

11. 3-hydroxyacyl-CoA dehydratase (3-hydroxytetradecanoyl-CoA), EC 4.2.1.74
   (S)-3-Hydroxytetradecanoyl-CoA <=> H2O + Trans-Tetradec-2-enoyl-CoA  (cytosol)
   Genes: WP_029310899.1 or WP_029311469.1

12. Acyl-CoA dehydrogenase (octadecanoyl-CoA)
   Flavin adenine dinucleotide oxidized + Stearoyl-CoA (n-C18:0CoA) <=> Flavin adenine dinucleotide reduced + Trans-Octadec-2-enoyl-CoA  (cytosol)
   Genes: WP_029310805.1 or WP_029312636.1 or WP_029314221.1 or WP_029314222.1

13. 3-cis-2-trans-enoyl-CoA isomerase, EC 5.3.3.8
   Octadecenoyl-CoA (n-C18:1CoA) <=> Trans-Octadec-2-enoyl-CoA  (cytosol)
   Genes: WP_029311469.1 or WP_081849250.1

14. 3-hydroxyacyl-CoA dehydratase (3-hydroxyoctadecanoyl-CoA), EC 4.2.1.134
   (S)-3-Hydroxyoctadecanoyl-CoA <=> H2O + Trans-Octadec-2-enoyl-CoA  (cytosol)
   Genes: WP_029311469.1

15. 3-cis-2-trans-enoyl-CoA isomerase, EC 5.3.3.8
   Hexadecenoyl-CoA (n-C16:1CoA) <=> Trans-Hexadec-2-enoyl-CoA  (cytosol)
   Genes: WP_029311469.1 or WP_081849250.1

16. Acyl-CoA dehydrogenase (hexadecanoyl-CoA), EC 1.3.99.3
   Flavin adenine dinucleotide oxidized + Palmitoyl-CoA (n-C16:0CoA) <=> Flavin adenine dinucleotide reduced + Trans-Hexadec-2-enoyl-CoA  (cytosol)
   Genes: WP_029310805.1 or WP_029312636.1 or WP_029314221.1 or WP_029314222.1

17. 3-hydroxyacyl-CoA dehydratase (3-hydroxyhexadecanoyl-CoA), EC 4.2.1.74
   (S)-3-Hydroxyhexadecanoyl-CoA <=> H2O + Trans-Hexadec-2-enoyl-CoA  (cytosol)
   Genes: WP_029310899.1 or WP_029311469.1

18. Acetyl-CoA C-acetyltransferase, EC 2.3.1.9
   2 Acetyl-CoA <=> Acetoacetyl-CoA + Coenzyme A  (cytosol)
   Genes: WP_029310696.1 or WP_029312634.1 or WP_029313483.1 or WP_029313994.1 or WP_029314556.1

19. 3-hydroxyacyl-CoA dehydrogenase (acetoacetyl-CoA), EC 1.1.1.35
   Acetoacetyl-CoA + H+ + Nicotinamide adenine dinucleotide - reduced <=> (S)-3-Hydroxybutanoyl-CoA + Nicotinamide adenine dinucleotide  (cytosol)
   Genes: WP_029311155.1

20. 3-hydroxyacyl-CoA dehydrogenase (acetoacetyl-CoA), EC 1.1.1.35
   (S)-3-Hydroxybutanoyl-CoA + Nicotinamide adenine dinucleotide => Acetoacetyl-CoA + H+ + Nicotinamide adenine dinucleotide - reduced  (cytosol)
   Genes: WP_029311128.1 or WP_029312899.1 or WP_081849250.1

21. 3-ketoacyl-CoA thiolase, EC 2.3.1.9
   Acetoacetyl-CoA + Coenzyme A => 2 Acetyl-CoA  (cytosol)
   Genes: WP_029312634.1

22. Acetyl-CoA C-acyltransferase (butanoyl-CoA) (r), EC 2.3.1.9
   Acetyl-CoA + Butanoyl-CoA <=> 3-Oxohexanoyl-CoA + Coenzyme A  (cytosol)
   Genes: WP_029312634.1

23. 3-hydroxyacyl-CoA dehydrogenase (3-oxohexanoyl-CoA), EC 1.1.1.35
   3-Oxohexanoyl-CoA + H+ + Nicotinamide adenine dinucleotide - reduced <=> (S)-3-Hydroxyhexanoyl-CoA + Nicotinamide adenine dinucleotide  (cytosol)
   Genes: WP_029311155.1 or WP_029312635.1

24. 3-hydroxyacyl-CoA dehydrogenase (3-oxohexanoyl-CoA), EC 1.1.1.35
   (S)-3-Hydroxyhexanoyl-CoA + Nicotinamide adenine dinucleotide => 3-Oxohexanoyl-CoA + H+ + Nicotinamide adenine dinucleotide - reduced  (cytosol)
   Genes: WP_029312899.1 or WP_081849250.1

25. Acetyl-CoA C-acyltransferase (hexanoyl-CoA) (r), EC 2.3.1.9
   Acetyl-CoA + Hexanoyl-CoA (n-C6:0CoA) <=> 3-Oxooctanoyl-CoA + Coenzyme A  (cytosol)
   Genes: WP_029312634.1

26. 3-hydroxyacyl-CoA dehydrogenase (3-oxooctanoyl-CoA), EC 1.1.1.35
   3-Oxooctanoyl-CoA + H+ + Nicotinamide adenine dinucleotide - reduced <=> (S)-3-Hydroxyoctanoyl-CoA + Nicotinamide adenine dinucleotide  (cytosol)
   Genes: WP_029311155.1 or WP_029312635.1

27. 3-hydroxyacyl-CoA dehydrogenase (3-oxooctanoyl-CoA), EC 1.1.1.35
   (S)-3-Hydroxyoctanoyl-CoA + Nicotinamide adenine dinucleotide => 3-Oxooctanoyl-CoA + H+ + Nicotinamide adenine dinucleotide - reduced  (cytosol)
   Genes: WP_029312899.1 or WP_081849250.1

28. Acetyl-CoA C-acyltransferase (octanoyl-CoA) (r), EC 2.3.1.9
   Acetyl-CoA + Octanoyl-CoA (n-C8:0CoA) <=> 3-Oxodecanoyl-CoA + Coenzyme A  (cytosol)
   Genes: WP_029312634.1

29. 3-hydroxyacyl-CoA dehydrogenase (3-oxodecanoyl-CoA), EC 1.1.1.35
   3-Oxodecanoyl-CoA + H+ + Nicotinamide adenine dinucleotide - reduced <=> (S)-3-Hydroxydecanoyl-CoA + Nicotinamide adenine dinucleotide  (cytosol)
   Genes: WP_029311155.1 or WP_029312635.1

30. 3-hydroxyacyl-CoA dehydratase (3-hydroxydecanoyl-CoA), EC 4.2.1.74
   (S)-3-Hydroxydecanoyl-CoA <=> Trans-Dec-2-enoyl-CoA + H2O  (cytosol)
   Genes: WP_029310899.1 or WP_029311469.1

31. Acyl-CoA dehydrogenase (decanoyl-CoA), EC 1.3.99.3
   Decanoyl-CoA (n-C10:0CoA) + Flavin adenine dinucleotide oxidized <=> Trans-Dec-2-enoyl-CoA + Flavin adenine dinucleotide reduced  (cytosol)
   Genes: WP_029310805.1 or WP_029312636.1 or WP_029314221.1 or WP_029314222.1

32. 3-hydroxyacyl-CoA dehydrogenase (3-oxodecanoyl-CoA), EC 1.1.1.35
   (S)-3-Hydroxydecanoyl-CoA + Nicotinamide adenine dinucleotide => 3-Oxodecanoyl-CoA + H+ + Nicotinamide adenine dinucleotide - reduced  (cytosol)
   Genes: WP_029312899.1 or WP_081849250.1

33. Acetyl-CoA C-acyltransferase (dodecanoyl-CoA) (r), EC 2.3.1.9
   Acetyl-CoA + Dodecanoyl-CoA (n-C12:0CoA) <=> 3-Oxotetradecanoyl-CoA + Coenzyme A  (cytosol)
   Genes: WP_029312634.1

34. 3-hydroxyacyl-CoA dehydrogenase (3-oxotetradecanoyl-CoA), EC 1.1.1.35
   3-Oxotetradecanoyl-CoA + H+ + Nicotinamide adenine dinucleotide - reduced <=> (S)-3-Hydroxytetradecanoyl-CoA + Nicotinamide adenine dinucleotide  (cytosol)
   Genes: WP_029311155.1 or WP_029312635.1

35. 3-hydroxyacyl-CoA dehydrogenase (3-oxotetradecanoyl-CoA), EC 1.1.1.35
   (S)-3-Hydroxytetradecanoyl-CoA + Nicotinamide adenine dinucleotide => 3-Oxotetradecanoyl-CoA + H+ + Nicotinamide adenine dinucleotide - reduced  (cytosol)
   Genes: WP_029312899.1 or WP_081849250.1

36. Acetyl-CoA C-acyltransferase (tetradecanoyl-CoA) (r), EC 2.3.1.9
   Acetyl-CoA + Tetradecanoyl-CoA (n-C14:0CoA) <=> 3-Oxohexadecanoyl-CoA + Coenzyme A  (cytosol)
   Genes: WP_029312634.1

37. 3-hydroxyacyl-CoA dehydrogenase (3-oxohexadecanoyl-CoA), EC 1.1.1.35
   3-Oxohexadecanoyl-CoA + H+ + Nicotinamide adenine dinucleotide - reduced <=> (S)-3-Hydroxyhexadecanoyl-CoA + Nicotinamide adenine dinucleotide  (cytosol)
   Genes: WP_029311155.1 or WP_029312635.1

38. 3-hydroxyacyl-CoA dehydrogenase (3-oxohexadecanoyl-CoA), EC 1.1.1.35
   (S)-3-Hydroxyhexadecanoyl-CoA + Nicotinamide adenine dinucleotide => 3-Oxohexadecanoyl-CoA + H+ + Nicotinamide adenine dinucleotide - reduced  (cytosol)
   Genes: WP_029312899.1 or WP_081849250.1

39. Acetyl-CoA acyltransferase (hexadecanoyl-CoA), (r)
   3-Oxooctadecanoyl-CoA + Coenzyme A <=> Acetyl-CoA + Palmitoyl-CoA (n-C16:0CoA)  (cytosol)
   Genes: WP_029312634.1

40. Acetyl-CoA carboxylase, EC 6.4.1.2
   Acetyl-CoA + ATP + Bicarbonate => ADP + H+ + Malonyl-CoA + Phosphate  (cytosol)
   Genes: WP_029311427.1 and WP_029311428.1 and WP_029313001.1 and WP_029313634.1

41. Malonyl-CoA-ACP transacylase, EC 2.3.1.86
   Acyl carrier protein + Malonyl-CoA <=> Coenzyme A + Malonyl-[acyl-carrier protein]  (cytosol)
   Genes: WP_029310938.1

42. Beta-ketoacyl-ACP synthase, EC 2.3.1.86
   Acetyl-ACP + H+ + Malonyl-[acyl-carrier protein] => Acyl carrier protein + Acetoacetyl-ACP + CO2  (cytosol)
   Genes: WP_029311544.1 or WP_051657183.1

43. Acetyl-CoA ACP transacylase, EC 2.3.1.86
   Acyl carrier protein + Acetyl-CoA <=> Acetyl-ACP + Coenzyme A  (cytosol)
   Genes: WP_029311544.1 or WP_051657183.1 or (WP_029310940.1 and WP_029311544.1)

44. Beta-ketoacyl-ACP synthase (2), EC 2.3.1.180
   Acetyl-CoA + H+ + Malonyl-[acyl-carrier protein] => Acetoacetyl-ACP + CO2 + Coenzyme A  (cytosol)
   Genes: WP_029311544.1 or WP_051657183.1

45. 3-hydroxy-myristoyl-ACP synthesis
   Dodecanoyl-ACP (n-C12:0ACP) + 2 H+ + Malonyl-[acyl-carrier protein] + Nicotinamide adenine dinucleotide phosphate - reduced => (R)-3-Hydroxytetradecanoyl-[acyl-carrier protein] + Acyl carrier protein + CO2 + Nicotinamide adenine dinucleotide phosphate  (cytosol)
   Genes: WP_051657183.1 and WP_081849007.1

46. Malonyl-ACP decarboxylase, EC 4.1.1.87
   H+ + Malonyl-[acyl-carrier protein] => Acetyl-ACP + CO2  (cytosol)
   Genes: WP_029311544.1 or WP_051657183.1

47. Acetyl-CoA C-acyltransferase (decanoyl-CoA) (r), EC 2.3.1.9
   3-Oxododecanoyl-CoA + Coenzyme A => Acetyl-CoA + Decanoyl-CoA (n-C10:0CoA)  (cytosol)
   Genes: WP_029312634.1

48. CDP-Diacylglycerol pyrophostatase (Ecoli)
   H2O + 0.02 CDPdiacylglycerol (E coli) => CMP + 2 H+ + 0.02 Phosphatidate (E.coli)  (cytosol)

49. CDP-Diacylglycerol synthetase (Ecoli)
   CTP + H+ + 0.02 Phosphatidate (E.coli) <=> Diphosphate + 0.02 CDPdiacylglycerol (E coli)  (cytosol)
   Genes: WP_029314055.1

50. 3-hydroxyacyl-CoA dehydrogenase (3-oxododecanoyl-CoA), EC 1.1.1.35
   3-Oxododecanoyl-CoA + H+ + Nicotinamide adenine dinucleotide - reduced <=> (S)-3-Hydroxydodecanoyl-CoA + Nicotinamide adenine dinucleotide  (cytosol)
   Genes: WP_029311155.1 or WP_029312635.1

51. 3-hydroxyacyl-CoA dehydrogenase (3-oxododecanoyl-CoA), EC 1.1.1.35
   (S)-3-Hydroxydodecanoyl-CoA + Nicotinamide adenine dinucleotide => 3-Oxododecanoyl-CoA + H+ + Nicotinamide adenine dinucleotide - reduced  (cytosol)
   Genes: WP_029312899.1 or WP_081849250.1

52. 3-hydroxyacyl-CoA dehydrogenase (3-oxooctadecanoyl-CoA), peroxisomal, EC 1.1.1.35
   3-Oxooctadecanoyl-CoA + H+ + Nicotinamide adenine dinucleotide - reduced <=> (S)-3-Hydroxyoctadecanoyl-CoA + Nicotinamide adenine dinucleotide  (cytosol)
   Genes: WP_029311155.1

53. 3-hydroxyacyl-CoA dehydrogenase (3-oxooctadecanoyl-CoA), EC 1.1.1.35
   (S)-3-Hydroxyoctadecanoyl-CoA + Nicotinamide adenine dinucleotide => 3-Oxooctadecanoyl-CoA + H+ + Nicotinamide adenine dinucleotide - reduced  (cytosol)
   Genes: WP_081849250.1

Genes: WP_029310696.1, WP_029312634.1, WP_029313483.1, WP_029313994.1, WP_029314556.1, WP_029311427.1, WP_029311428.1, WP_029313001.1, WP_029313634.1, WP_029310805.1, WP_029312636.1, WP_029312903.1, WP_029314221.1, WP_029314222.1, WP_029311544.1, WP_051657183.1, WP_029310940.1, WP_029311469.1, WP_081849250.1, WP_029314055.1, WP_029310899.1, WP_029311128.1, WP_029311155.1, WP_029312899.1, WP_029312635.1, WP_081849007.1, WP_029310938.1